RNA biosynthesis > RNA polymerase II-dependent transcription > transcription elongation > ELONGATOR transcription elongation complex > component ELP1
Trifolium pratense, MapMan bin assignment (PLAZA 5.0)

Identifier: 15.3.5.2.1
Parent bin: RNA biosynthesis > RNA polymerase II-dependent transcription > transcription elongation > ELONGATOR transcription elongation complex

Genes assigned to this bin (1):
- TPR.G13985
